# Aco010738 targets (part 1 of 2)

Organism: Ananas comosus
Source: PlantRegMap
Method: promoter scan with the factor's binding motif, no further support

Genes with the motif in their promoter (3943):
Aco011694, Aco005732, Aco018029, Aco009350, Aco015391, Aco023501, Aco008244, Aco014534, Aco026312, Aco005945, Aco007812, Aco017412, Aco013645, Aco031822, Aco000437, Aco028733, Aco029147, Aco019381, Aco004108, Aco009348, Aco011529, Aco014058, Aco006330, Aco017395, Aco001869,
Aco026370, Aco001098, Aco017593, Aco025377, Aco024669, Aco023493, Aco021124, Aco009033, Aco012801, Aco001228, Aco011186, Aco022623, Aco018676, Aco017034, Aco008344, Aco017419, Aco009684, Aco005093, Aco019297, Aco004090, Aco002467, Aco007049, Aco027061, Aco029859, Aco002245,
Aco017917, Aco008445, Aco015503, Aco017999, Aco010183, Aco002380, Aco003046, Aco028872, Aco018593, Aco016387, Aco003793, Aco008668, Aco024242, Aco024062, Aco002206, Aco016844, Aco029639, Aco007285, Aco009412, Aco010432, Aco025819, Aco013344, Aco006535, Aco009847, Aco008427,
Aco028880, Aco014629, Aco009137, Aco009183, Aco019747, Aco031732, Aco020805, Aco001975, Aco006123, Aco013824, Aco012775, Aco022864, Aco001095, Aco028720, Aco019549, Aco015729, Aco014276, Aco022176, Aco006450, Aco014205, Aco013232, Aco014829, Aco023211, Aco002536, Aco017200,
Aco002121, Aco012822, Aco021915, Aco030466, Aco030273, Aco016239, Aco000521, Aco019465, Aco009138, Aco004829, Aco001495, Aco019546, Aco025755, Aco003629, Aco006863, Aco011395, Aco003007, Aco031864, Aco009266, Aco010414, Aco030515, Aco018058, Aco007279, Aco004843, Aco009314,
Aco002882, Aco030608, Aco018937, Aco023931, Aco017438, Aco028001, Aco009411, Aco021779, Aco023348, Aco022076, Aco002553, Aco022538, Aco006567, Aco000145, Aco011065, Aco000896, Aco011484, Aco010132, Aco017547, Aco010187, Aco005553, Aco004690, Aco019205, Aco012691, Aco020611,
Aco013422, Aco002042, Aco018536, Aco029832, Aco001205, Aco023973, Aco016895, Aco027578, Aco001332, Aco000726, Aco015716, Aco024143, Aco020535, Aco000560, Aco022707, Aco006399, Aco000139, Aco029586, Aco000339, Aco026569, Aco003327, Aco024090, Aco027862, Aco008669, Aco017522,
Aco012363, Aco012807, Aco017063, Aco006228, Aco017848, Aco023409, Aco008185, Aco012725, Aco003421, Aco023023, Aco018665, Aco022197, Aco021189, Aco017257, Aco004929, Aco018049, Aco013079, Aco012515, Aco011855, Aco003809, Aco020120, Aco009295, Aco016021, Aco006087, Aco006488,
Aco022701, Aco010579, Aco012853, Aco026211, Aco013284, Aco013947, Aco001481, Aco029817, Aco007690, Aco020429, Aco003311, Aco016856, Aco008537, Aco018358, Aco005298, Aco030668, Aco015249, Aco022278, Aco016653, Aco010613, Aco008721, Aco017139, Aco009806, Aco006101, Aco030865,
Aco011558, Aco009008, Aco022664, Aco021129, Aco016197, Aco013045, Aco001415, Aco030499, Aco000079, Aco005155, Aco006140, Aco014942, Aco006855, Aco010271, Aco030618, Aco025462, Aco017792, Aco027571, Aco000402, Aco025133, Aco024128, Aco021628, Aco000849, Aco021495, Aco013369,
Aco026426, Aco004001, Aco003498, Aco026226, Aco000130, Aco008514, Aco029120, Aco007201, Aco008569, Aco027087, Aco011735, Aco025142, Aco015056, Aco004325, Aco006107, Aco002170, Aco007114, Aco002712, Aco028667, Aco007829, Aco027610, Aco030235, Aco019438, Aco012324, Aco013830,
Aco015760, Aco002800, Aco024814, Aco013518, Aco011627, Aco000572, Aco015614, Aco026980, Aco003240, Aco014736, Aco013594, Aco008672, Aco012494, Aco000107, Aco029583, Aco010027, Aco026009, Aco003212, Aco008186, Aco024092, Aco021595, Aco029046, Aco008209, Aco006371, Aco020315,
Aco005211, Aco012094, Aco007460, Aco011324, Aco001854, Aco021810, Aco011049, Aco003720, Aco020968, Aco008830, Aco024221, Aco028004, Aco000449, Aco023865, Aco007255, Aco020514, Aco007843, Aco009495, Aco019483, Aco004341, Aco023788, Aco002687, Aco000571, Aco022569, Aco020327,
Aco024027, Aco005709, Aco016003, Aco020837, Aco000373, Aco020728, Aco011784, Aco006892, Aco008557, Aco008778, Aco003686, Aco028336, Aco031750, Aco018329, Aco001006, Aco005465, Aco000995, Aco017068, Aco012914, Aco005995, Aco013119, Aco000153, Aco025467, Aco002080, Aco024354,
Aco013218, Aco020908, Aco022026, Aco014740, Aco027399, Aco003683, Aco011609, Aco004920, Aco011028, Aco022566, Aco004963, Aco019125, Aco011360, Aco022198, Aco007268, Aco015990, Aco017595, Aco030776, Aco000243, Aco006164, Aco016413, Aco008989, Aco030705, Aco006734, Aco010625,
Aco023118, Aco009553, Aco023824, Aco030335, Aco015592, Aco017621, Aco012852, Aco025392, Aco021663, Aco017352, Aco017429, Aco017726, Aco017818, Aco022075, Aco028032, Aco025306, Aco001076, Aco022221, Aco019067, Aco031820, Aco005854, Aco013700, Aco011187, Aco021413, Aco000091,
Aco001707, Aco012652, Aco008219, Aco015473, Aco001087, Aco013361, Aco029948, Aco001320, Aco012620, Aco001908, Aco020808, Aco030612, Aco003906, Aco027869, Aco030674, Aco021806, Aco027891, Aco016218, Aco014688, Aco014199, Aco004214, Aco023035, Aco012498, Aco018128, Aco029114,
Aco001861, Aco029550, Aco004809, Aco009246, Aco026263, Aco029190, Aco021584, Aco021767, Aco015547, Aco011361, Aco003709, Aco010775, Aco022775, Aco010424, Aco013176, Aco016741, Aco004694, Aco027156, Aco013180, Aco014919, Aco007054, Aco014108, Aco004021, Aco001359, Aco003152,
Aco015580, Aco000581, Aco022694, Aco030971, Aco021100, Aco030414, Aco009945, Aco013732, Aco002120, Aco017349, Aco015390, Aco020522, Aco012367, Aco026120, Aco027880, Aco023702, Aco019697, Aco015705, Aco007680, Aco011201, Aco015708, Aco011979, Aco014343, Aco007322, Aco003950,
Aco011314, Aco009250, Aco002040, Aco026681, Aco027283, Aco019776, Aco002653, Aco013560, Aco010969, Aco028386, Aco016810, Aco002122, Aco022283, Aco013667, Aco007850, Aco021703, Aco007629, Aco007644, Aco015661, Aco001570, Aco008880, Aco015047, Aco014470, Aco008399, Aco005103,
Aco004465, Aco002710, Aco022944, Aco006211, Aco006525, Aco011143, Aco019382, Aco022869, Aco007827, Aco002846, Aco014099, Aco030517, Aco000269, Aco006249, Aco025912, Aco005501, Aco025313, Aco014436, Aco001520, Aco026261, Aco004205, Aco018180, Aco009247, Aco002314, Aco011580,
Aco026864, Aco006269, Aco006690, Aco017523, Aco010119, Aco017128, Aco013294, Aco029980, Aco005080, Aco015974, Aco001742, Aco027707, Aco013272, Aco003767, Aco008071, Aco014687, Aco002331, Aco004157, Aco011351, Aco006635, Aco000693, Aco015562, Aco010368, Aco030617, Aco028372,
Aco001840, Aco012145, Aco005748, Aco009905, Aco020508, Aco018082, Aco012841, Aco009340, Aco008520, Aco019002, Aco021423, Aco001906, Aco012622, Aco014801, Aco002614, Aco019778, Aco027287, Aco020124, Aco003254, Aco030571, Aco016531, Aco016061, Aco002734, Aco031635, Aco004020,
Aco023039, Aco008653, Aco015695, Aco014353, Aco000565, Aco001293, Aco001193, Aco017335, Aco012382, Aco002671, Aco017032, Aco015154, Aco008314, Aco018894, Aco013368, Aco025262, Aco005239, Aco020271, Aco017010, Aco000612, Aco003270, Aco023330, Aco024704, Aco014086, Aco026626,
Aco021473, Aco012938, Aco015730, Aco016939, Aco031892, Aco008062, Aco011018, Aco002965, Aco009563, Aco002054, Aco016177, Aco029918, Aco027976, Aco019564, Aco010750, Aco013757, Aco010503, Aco004869, Aco007797, Aco015628, Aco006288, Aco007031, Aco018403, Aco010631, Aco004534,
Aco022767, Aco005760, Aco012844, Aco004641, Aco022164, Aco003764, Aco014653, Aco005711, Aco019689, Aco010312, Aco006924, Aco005174, Aco016995, Aco026101, Aco003624, Aco030715, Aco021832, Aco005868, Aco001212, Aco007216, Aco021389, Aco011972, Aco023773, Aco021515, Aco006448,
Aco006557, Aco011406, Aco021537, Aco019456, Aco015877, Aco010621, Aco013599, Aco011042, Aco000311, Aco018999, Aco000475, Aco004143, Aco021340, Aco018648, Aco024109, Aco007907, Aco020974, Aco015027, Aco001356, Aco006439, Aco009961, Aco004122, Aco016927, Aco012767, Aco000208,
Aco028759, Aco017244, Aco015380, Aco000627, Aco005682, Aco010697, Aco018875, Aco007277, Aco009729, Aco002028, Aco013561, Aco022085, Aco021801, Aco030498, Aco012584, Aco012199, Aco004051, Aco004392, Aco023132, Aco027259, Aco001961, Aco008276, Aco003033, Aco007564, Aco006461,
Aco000507, Aco030368, Aco015672, Aco014447, Aco022153, Aco022947, Aco015852, Aco018280, Aco013311, Aco016678, Aco003300, Aco000426, Aco025155, Aco013652, Aco000775, Aco016159, Aco014390, Aco007294, Aco013886, Aco010455, Aco013690, Aco018705, Aco005955, Aco024684, Aco017530,
Aco020279, Aco004580, Aco004358, Aco024914, Aco012793, Aco009923, Aco021332, Aco029848, Aco010115, Aco009214, Aco017510, Aco011739, Aco013893, Aco013360, Aco013301, Aco022306, Aco031813, Aco002417, Aco017365, Aco016295, Aco004576, Aco023989, Aco007721, Aco016751, Aco004346,
Aco010178, Aco026620, Aco024672, Aco007384, Aco023474, Aco011430, Aco017867, Aco025166, Aco005458, Aco003611, Aco029751, Aco003790, Aco009500, Aco017685, Aco001115, Aco000006, Aco024424, Aco001889, Aco000852, Aco002537, Aco031808, Aco021635, Aco009546, Aco011669, Aco009567,
Aco018523, Aco008773, Aco022505, Aco003688, Aco007678, Aco001830, Aco020303, Aco009263, Aco005847, Aco016708, Aco027994, Aco016331, Aco006295, Aco027768, Aco000869, Aco028003, Aco011188, Aco008842, Aco017665, Aco007006, Aco016167, Aco001064, Aco029616, Aco001384, Aco002625,
Aco020290, Aco007591, Aco003508, Aco008323, Aco023204, Aco020601, Aco016941, Aco018905, Aco020766, Aco011069, Aco007809, Aco014930, Aco013170, Aco001431, Aco024687, Aco003187, Aco011977, Aco016473, Aco010526, Aco010295, Aco025814, Aco028557, Aco000609, Aco003949, Aco015833,
Aco018989, Aco004630, Aco004491, Aco016287, Aco011199, Aco020101, Aco017858, Aco014062, Aco000608, Aco001304, Aco005204, Aco023425, Aco007074, Aco028855, Aco008801, Aco002944, Aco002852, Aco006364, Aco015633, Aco027827, Aco019792, Aco002555, Aco015040, Aco027901, Aco023550,
Aco014471, Aco006709, Aco000390, Aco027747, Aco016154, Aco006940, Aco008796, Aco005565, Aco006870, Aco005276, Aco001283, Aco007847, Aco015135, Aco011139, Aco018869, Aco022474, Aco029164, Aco002115, Aco000030, Aco010157, Aco005688, Aco017803, Aco003608, Aco018475, Aco000544,
Aco016826, Aco008648, Aco019294, Aco004997, Aco001562, Aco020224, Aco007377, Aco018392, Aco022649, Aco024527, Aco007814, Aco010753, Aco023894, Aco024489, Aco004556, Aco007176, Aco029370, Aco005874, Aco003486, Aco003665, Aco005230, Aco011400, Aco019916, Aco003751, Aco010944,
Aco002510, Aco031278, Aco029182, Aco010124, Aco030479, Aco012818, Aco019629, Aco027579, Aco015846, Aco020386, Aco018166, Aco004098, Aco001891, Aco029929, Aco017586, Aco005395, Aco015604, Aco020737, Aco013813, Aco029937, Aco009799, Aco019218, Aco010088, Aco003902, Aco006251,
Aco009396, Aco008150, Aco025907, Aco026497, Aco024808, Aco001405, Aco002779, Aco022795, Aco029962, Aco024115, Aco000576, Aco027075, Aco022558, Aco012119, Aco017537, Aco017186, Aco031521, Aco000341, Aco027866, Aco006413, Aco018851, Aco011052, Aco009460, Aco008251, Aco031094,
Aco005968, Aco027342, Aco009082, Aco022722, Aco005401, Aco004078, Aco011281, Aco015890, Aco004806, Aco013743, Aco013738, Aco006285, Aco026798, Aco007566, Aco023689, Aco004952, Aco019702, Aco008935, Aco007507, Aco011521, Aco031414, Aco011435, Aco015679, Aco011217, Aco018718,
Aco025111, Aco028306, Aco004841, Aco000816, Aco016089, Aco031460, Aco000026, Aco025950, Aco002514, Aco001739, Aco018454, Aco006255, Aco031100, Aco016381, Aco012315, Aco001075, Aco014153, Aco001041, Aco031768, Aco006092, Aco027351, Aco008745, Aco016257, Aco016982, Aco007692,
Aco013590, Aco005719, Aco007805, Aco011918, Aco019690, Aco022507, Aco001601, Aco031730, Aco011287, Aco029834, Aco001539, Aco009230, Aco012789, Aco030345, Aco029259, Aco008243, Aco000399, Aco029923, Aco021543, Aco016837, Aco023453, Aco012366, Aco029813, Aco031380, Aco025692,
Aco029953, Aco007191, Aco019769, Aco026919, Aco009878, Aco011238, Aco007534, Aco005268, Aco019368, Aco016877, Aco013703, Aco006523, Aco004638, Aco006332, Aco014018, Aco010760, Aco014622, Aco022847, Aco007817, Aco018489, Aco003651, Aco015002, Aco017663, Aco005597, Aco006020,
Aco022290, Aco019756, Aco002112, Aco002447, Aco014164, Aco031809, Aco011891, Aco005000, Aco007931, Aco012869, Aco019019, Aco011363, Aco008612, Aco017535, Aco028484, Aco002015, Aco012736, Aco000035, Aco011762, Aco029050, Aco012901, Aco007698, Aco019932, Aco022013, Aco000973,
Aco014290, Aco009974, Aco028118, Aco029700, Aco010327, Aco000509, Aco001820, Aco001317, Aco002857, Aco002651, Aco007096, Aco001253, Aco023545, Aco007205, Aco004654, Aco015667, Aco017944, Aco016376, Aco021246, Aco011649, Aco003081, Aco011606, Aco018756, Aco009963, Aco026736,
Aco017533, Aco023009, Aco005487, Aco010739, Aco015006, Aco028897, Aco002344, Aco025701, Aco030845, Aco007408, Aco015605, Aco017683, Aco001154, Aco014820, Aco003018, Aco010032, Aco018288, Aco019458, Aco022683, Aco003628, Aco004588, Aco001980, Aco004437, Aco010321, Aco005338,
Aco009315, Aco017249, Aco023363, Aco017638, Aco012362, Aco028697, Aco031736, Aco021318, Aco007179, Aco020876, Aco022519, Aco002180, Aco027982, Aco013626, Aco010366, Aco012794, Aco021375, Aco013873, Aco006867, Aco000299, Aco020865, Aco013397, Aco019871, Aco027128, Aco008179,
Aco012434, Aco001488, Aco010242, Aco020092, Aco003349, Aco012821, Aco010819, Aco015407, Aco017198, Aco016828, Aco022393, Aco006041, Aco022162, Aco001896, Aco007966, Aco008637, Aco007030, Aco022066, Aco004810, Aco011939, Aco023561, Aco023568, Aco000430, Aco014073, Aco017754,
Aco016761, Aco003999, Aco016540, Aco013126, Aco026058, Aco005198, Aco002405, Aco031261, Aco024743, Aco016752, Aco029620, Aco003397, Aco028116, Aco003533, Aco009236, Aco002774, Aco005483, Aco027127, Aco013186, Aco006086, Aco014662, Aco015677, Aco014607, Aco023096, Aco018287,
Aco002573, Aco027005, Aco009627, Aco010308, Aco025555, Aco014220, Aco005983, Aco004044, Aco024874, Aco006697, Aco011114, Aco022755, Aco018149, Aco031267, Aco029438, Aco028328, Aco011234, Aco008097, Aco003567, Aco028005, Aco002677, Aco020495, Aco021313, Aco001412, Aco020215,
Aco024865, Aco014835, Aco004026, Aco022108, Aco003684, Aco030199, Aco014431, Aco000372, Aco015130, Aco021069, Aco021758, Aco031858, Aco030326, Aco021927, Aco011053, Aco024633, Aco025956, Aco017847, Aco001553, Aco030626, Aco014170, Aco020115, Aco028349, Aco005284, Aco003886,
Aco031427, Aco029484, Aco012720, Aco021182, Aco002384, Aco029518, Aco005111, Aco014253, Aco010156, Aco001213, Aco013633, Aco027611, Aco026529, Aco028158, Aco004468, Aco001956, Aco008577, Aco013171, Aco020448, Aco001350, Aco011813, Aco024965, Aco000322, Aco005943, Aco021535,
Aco003729, Aco005592, Aco007305, Aco020452, Aco013155, Aco005353, Aco021317, Aco018418, Aco030697, Aco015296, Aco011012, Aco018425, Aco025910, Aco028307, Aco020405, Aco005979, Aco004196, Aco013505, Aco007140, Aco019421, Aco021653, Aco016332, Aco006479, Aco006396, Aco003589,
Aco011460, Aco029947, Aco001708, Aco009754, Aco009668, Aco012816, Aco011526, Aco021569, Aco004454, Aco000959, Aco021011, Aco016605, Aco023947, Aco022861, Aco022750, Aco024034, Aco003656, Aco026232, Aco000765, Aco015608, Aco021414, Aco005233, Aco008211, Aco009265, Aco000249,
Aco002255, Aco026137, Aco018148, Aco015244, Aco029534, Aco001097, Aco006462, Aco005377, Aco015313, Aco005844, Aco002963, Aco026636, Aco016969, Aco003145, Aco010615, Aco015350, Aco015664, Aco002161, Aco017739, Aco011769, Aco015372, Aco015218, Aco013894, Aco029258, Aco013575,
Aco025251, Aco001354, Aco014192, Aco027165, Aco019720, Aco004811, Aco003253, Aco022261, Aco007278, Aco003016, Aco026733, Aco012250, Aco013149, Aco006869, Aco012650, Aco004801, Aco003932, Aco016058, Aco022495, Aco019537, Aco016436, Aco018160, Aco013862, Aco021919, Aco001793,
Aco003741, Aco021668, Aco030489, Aco008297, Aco003315, Aco008708, Aco024864, Aco001983, Aco009270, Aco006788, Aco001853, Aco021664, Aco015738, Aco014660, Aco021210, Aco003839, Aco000227, Aco007466, Aco016192, Aco010650, Aco020942, Aco016055, Aco001031, Aco011443, Aco000166,
Aco013668, Aco021378, Aco007370, Aco002485, Aco009160, Aco019237, Aco016594, Aco011729, Aco021296, Aco002334, Aco002397, Aco018915, Aco008718, Aco007932, Aco014599, Aco016702, Aco002332, Aco013416, Aco011413, Aco005355, Aco031761, Aco004831, Aco007818, Aco015019, Aco010515,
Aco014800, Aco002980, Aco006189, Aco014369, Aco004546, Aco025165, Aco000351, Aco005137, Aco022986, Aco029563, Aco000083, Aco030659, Aco029745, Aco022472, Aco013174, Aco006049, Aco019619, Aco004353, Aco026350, Aco022245, Aco029634, Aco006005, Aco015709, Aco002932, Aco007559,
Aco008752, Aco005985, Aco021168, Aco001580, Aco019972, Aco003989, Aco004361, Aco005783, Aco011311, Aco017022, Aco006374, Aco019852, Aco007776, Aco003165, Aco030898, Aco027170, Aco019560, Aco024738, Aco009333, Aco009384, Aco006965, Aco003372, Aco003186, Aco008131, Aco002239,
Aco008236, Aco025974, Aco012492, Aco009292, Aco005624, Aco030083, Aco006426, Aco009061, Aco018812, Aco012317, Aco002339, Aco026193, Aco010726, Aco002907, Aco024567, Aco013629, Aco004824, Aco009506, Aco008552, Aco028249, Aco031205, Aco008739, Aco010956, Aco002751, Aco021031,
Aco000020, Aco010541, Aco019117, Aco031196, Aco000522, Aco014223, Aco020476, Aco009448, Aco029395, Aco019280, Aco015764, Aco012068, Aco009746, Aco004017, Aco000089, Aco007596, Aco005161, Aco013195, Aco026629, Aco015169, Aco008647, Aco014292, Aco025600, Aco016639, Aco001729,
Aco024703, Aco030882, Aco000066, Aco017397, Aco031657, Aco014211, Aco009379, Aco021769, Aco001459, Aco008975, Aco018777, Aco028413, Aco013952, Aco016238, Aco012804, Aco007478, Aco009999, Aco029699, Aco011070, Aco015932, Aco030795, Aco009608, Aco005942, Aco018922, Aco022863,
Aco014423, Aco007822, Aco007109, Aco007445, Aco007700, Aco005911, Aco030012, Aco027674, Aco015398, Aco016222, Aco013953, Aco016945, Aco002727, Aco022970, Aco017024, Aco021040, Aco008528, Aco028327, Aco013682, Aco015843, Aco017207, Aco008770, Aco007720, Aco000768, Aco018081,
Aco017025, Aco010518, Aco022179, Aco017997, Aco031516, Aco005870, Aco025794, Aco005352, Aco015879, Aco004109, Aco021109, Aco013038, Aco006256, Aco029836, Aco011548, Aco014340, Aco021848, Aco026964, Aco015847, Aco005081, Aco025694, Aco007166, Aco012375, Aco010777, Aco003020,
Aco008127, Aco031329, Aco030719, Aco012256, Aco030691, Aco006068, Aco018537, Aco003150, Aco000232, Aco006794, Aco019703, Aco007802, Aco013327, Aco027694, Aco000253, Aco026583, Aco015564, Aco026045, Aco014563, Aco012080, Aco018171, Aco022063, Aco013007, Aco009423, Aco031682,
Aco010685, Aco015577, Aco014254, Aco012619, Aco011887, Aco017148, Aco014825, Aco012984, Aco017798, Aco015012, Aco021114, Aco007600, Aco018150, Aco003697, Aco020631, Aco001155, Aco024481, Aco017488, Aco010138, Aco011851, Aco023006, Aco003142, Aco006446, Aco023597, Aco011448,
Aco027440, Aco020937, Aco028387, Aco004571, Aco007908, Aco016346, Aco009394, Aco016353, Aco018346, Aco006234, Aco017396, Aco012407, Aco023195, Aco003439, Aco005329, Aco004697, Aco006907, Aco008026, Aco011853, Aco008694, Aco015178, Aco016071, Aco010714, Aco014926, Aco012355,
Aco015959, Aco001991, Aco001942, Aco011412, Aco004197, Aco022912, Aco020338, Aco010087, Aco012750, Aco020157, Aco028952, Aco015566, Aco004031, Aco008994, Aco008627, Aco013201, Aco018692, Aco011528, Aco024959, Aco011130, Aco009107, Aco011990, Aco009439, Aco024463, Aco008008,
Aco025785, Aco017050, Aco007948, Aco026994, Aco018327, Aco029993, Aco029904, Aco004310, Aco010602, Aco001473, Aco023323, Aco015600, Aco026899, Aco030954, Aco001444, Aco003855, Aco007042, Aco031428, Aco007378, Aco013970, Aco016778, Aco020104, Aco029101, Aco004475, Aco026906,
Aco017393, Aco030146, Aco029648, Aco020897, Aco030510, Aco003783, Aco007595, Aco000994, Aco002499, Aco011719, Aco014141, Aco010533, Aco018118, Aco018830, Aco009487, Aco002557, Aco010506, Aco001916, Aco015432, Aco020424, Aco011730, Aco030323, Aco030588, Aco016959, Aco016574,
Aco011553, Aco005585, Aco029635, Aco000666, Aco022105, Aco024108, Aco007924, Aco019862, Aco022916, Aco019076, Aco016882, Aco009159, Aco017748, Aco010224, Aco016770, Aco013563, Aco023505, Aco005953, Aco014035, Aco000237, Aco014548, Aco007010, Aco013250, Aco017100, Aco019420,
Aco023529, Aco017834, Aco008931, Aco012615, Aco000332, Aco000624, Aco012920, Aco030055, Aco018079, Aco014422, Aco013663, Aco017494, Aco005237, Aco010445, Aco018672, Aco029139, Aco014730, Aco018231, Aco012182, Aco005001, Aco009452, Aco031627, Aco025087, Aco020397, Aco020656,
Aco026496, Aco004548, Aco001247, Aco000650, Aco025496, Aco016136, Aco011392, Aco019908, Aco012469, Aco004913, Aco003948, Aco013089, Aco013785, Aco008744, Aco018678, Aco018417, Aco009740, Aco024458, Aco017326, Aco024762, Aco005188, Aco026107, Aco019195, Aco014489, Aco013014,
Aco000046, Aco030035, Aco005865, Aco000423, Aco004769, Aco009607, Aco010548, Aco017097, Aco006746, Aco024340, Aco028373, Aco005390, Aco024755, Aco011624, Aco014568, Aco001426, Aco014535, Aco005582, Aco023906, Aco011398, Aco009992, Aco016078, Aco013022, Aco022288, Aco002886,
Aco007804, Aco013281, Aco021449, Aco018069, Aco013213, Aco009670, Aco007066, Aco007254, Aco007250, Aco011531, Aco002071, Aco004301, Aco009233, Aco011905, Aco013852, Aco018026, Aco025872, Aco002370, Aco016201, Aco014243, Aco011374, Aco017094, Aco026353, Aco030095, Aco025839,
Aco011329, Aco011662, Aco012956, Aco015619, Aco009028, Aco020547, Aco001377, Aco000321, Aco019012, Aco013421, Aco014550, Aco013587, Aco015740, Aco015478, Aco024530, Aco005936, Aco011244, Aco016500, Aco029942, Aco031309, Aco011172, Aco013837, Aco006159, Aco012341, Aco018457,
Aco023748, Aco022054, Aco029041, Aco008193, Aco000100, Aco019232, Aco018799, Aco007727, Aco021558, Aco018086, Aco006289, Aco009566, Aco028312, Aco002733, Aco020370, Aco004304, Aco009203, Aco007730, Aco019310, Aco020680, Aco008291, Aco002985, Aco018795, Aco007524, Aco004611,
Aco007450, Aco008017, Aco004030, Aco002585, Aco004494, Aco011523, Aco019064, Aco003069, Aco002192, Aco011509, Aco013412, Aco010778, Aco021633, Aco023119, Aco001921, Aco002201, Aco010712, Aco002300, Aco006166, Aco008874, Aco022981, Aco010389, Aco002911, Aco008416, Aco029329,
Aco013766, Aco019313, Aco018853, Aco008065, Aco012410, Aco018813, Aco003825, Aco024376, Aco029378, Aco016317, Aco009226, Aco010617, Aco015641, Aco007669, Aco011963, Aco012486, Aco003922, Aco003196, Aco012421, Aco030893, Aco002469, Aco008183, Aco003025, Aco029882, Aco003257
